Pathway: Propanoate metabolism - Treponema denticola
KEGG pathway tde00640
Organism: Treponema denticola (Prokaryotes > Bacteria > Spirochaetota > Treponema)
Genes are placed on KEGG's reference pathway by orthology. The organism may not use every step.
Class: Metabolism > Carbohydrate metabolism

Reactions:
- Propanoyl-CoA <=> Propionyladenylate. Propionyladenylate + CoA <=> AMP + Propanoyl-CoA (R00926, EC 6.2.1.1). Catalysed by acetyl-CoA synthetase: TDE_0040.
- Propionyladenylate <=> Propanoate. ATP + Propanoate <=> Diphosphate + Propionyladenylate (R01354, EC 6.2.1.1). Catalysed by acetyl-CoA synthetase: TDE_0040.
- Propanoyl phosphate <=> Propanoyl-CoA. Propanoyl-CoA + Orthophosphate <=> Propanoyl phosphate + CoA (R00921, EC 2.3.1.8). Catalysed by phosphate acetyltransferase: pta (TDE_0042).
- Enzyme N6-(dihydrolipoyl)lysine => Enzyme N6-(lipoyl)lysine. Enzyme N6-(dihydrolipoyl)lysine + NAD+ <=> Enzyme N6-(lipoyl)lysine + NADH + H+ (R07618, EC 1.8.1.4). Catalysed by dihydrolipoyl dehydrogenase: lpdA (TDE_1629).
- Propanoate <=> Propanoyl phosphate. ATP + Propanoate <=> ADP + Propanoyl phosphate (R01353, EC 2.7.2.1). Catalysed by acetate kinase: ackA (TDE_0933).
- Acetyl-CoA => Malonyl-CoA. ATP + Acetyl-CoA + HCO3- <=> ADP + Orthophosphate + Malonyl-CoA (R00742, EC 6.4.1.2). Catalysed by acetyl-CoA carboxylase, biotin carboxylase subunit: accC (TDE_0591); acetyl-CoA carboxylase carboxyl transferase subunit alpha: accA (TDE_0589); acetyl-CoA carboxylase carboxyl transferase subunit beta: accD (TDE_0590); acetyl-CoA carboxylase biotin carboxyl carrier protein: accB (TDE_0592).
- 2-Hydroxybutanoic acid <=> 2-Oxobutanoate. 2-Hydroxybutanoic acid + NAD+ <=> 2-Oxobutanoate + NADH + H+ (R01000, EC 1.1.1.27). Catalysed by L-lactate dehydrogenase: ldh (TDE_0351).
